Glycerophospholipid metabolism in Micromonospora humi

Class: Membrane lipid metabolism. Proteins placed by automatic annotation (unreviewed entries).

Member: glycerol-3-phosphate dehydrogenase [NAD(P)(+)] (EC 1.1.1.94); glycerol-3-phosphate dehydrogenase (NAD(+)) (EC 1.1.1.8). Genes: gpsA (GA0070213_107259, A0A1C5IYD3)
  sn-glycerol 3-phosphate + NAD(+) = dihydroxyacetone phosphate + NADH + H(+) [RHEA:11092]
  sn-glycerol 3-phosphate + NADP(+) = dihydroxyacetone phosphate + NADPH + H(+) [RHEA:11096]
